KBase model GCF_000022305.1: Transport, Inner Membrane
Organism: [Acidovorax] ebreus TPSY
30 reactions and 63 genes.
The model file names no subsystems; reactions are grouped by the subsystem or pathway that their identifiers have in BiGG, VMH, KEGG or MetaCyc, so a group may be only a fragment of its pathway.

- H2O [cytosol] + ATP [cytosol] + Cbl [extracellular space] => ADP [cytosol] + Phosphate [cytosol] + H+ [cytosol] + Cbl [cytosol]. Cob(1)alamin transport via ABC system (EC 3.6.3.33), encoded by DTPSY_RS05045 and DTPSY_RS05030 and DTPSY_RS07650.
- Phosphoenolpyruvate [cytosol] + GLUM [extracellular space] <=> Pyruvate [cytosol] + D-Glucosamine phosphate [cytosol]. D-glucosamine transport via PEP:Pyr PTS, encoded by DTPSY_RS01440.
- Phosphoenolpyruvate [cytosol] + D-Fructose [extracellular space] <=> Pyruvate [cytosol] + D-fructose-1-phosphate [cytosol]. D-fructose transport via PEP:Pyr PTS, encoded by DTPSY_RS01440.
- Phosphoenolpyruvate [cytosol] + D-Mannitol [extracellular space] <=> Pyruvate [cytosol] + D-mannitol-1-phosphate [cytosol]. mannitol transport via PEP:Pyr PTS, encoded by DTPSY_RS01440.
- Phosphoenolpyruvate [cytosol] + Maltose [extracellular space] <=> Pyruvate [cytosol] + maltose-6-phosphate [cytosol]. maltose transport via PEP:Pyr PTS, encoded by DTPSY_RS01440.
- Phosphoenolpyruvate [cytosol] + Sucrose [extracellular space] <=> Pyruvate [cytosol] + 6-Phosphosucrose [cytosol]. sucrose transport via PEP:Pyr PTS, encoded by DTPSY_RS01440.
- Phosphoenolpyruvate [cytosol] + Dulcose [extracellular space] <=> Pyruvate [cytosol] + Galactitol 1-phosphate [cytosol]. Galactitol transport via PEP:Pyr PTS, encoded by DTPSY_RS01440.
- Phosphoenolpyruvate [cytosol] + N-Acetyl-D-glucosamine [extracellular space] <=> Pyruvate [cytosol] + N-Acetyl-D-glucosamine 6-phosphate [cytosol]. N-Acetyl-D-glucosamine transport via PEP:Pyr PTS, encoded by DTPSY_RS01440.
- Phosphoenolpyruvate [cytosol] + Ursin [extracellular space] <=> Pyruvate [cytosol] + Arbutin-6P [cytosol]. arbutin transport via PEP:Pyr PTS, encoded by DTPSY_RS01440.
- Phosphoenolpyruvate [cytosol] + Sorbitol [extracellular space] <=> Pyruvate [cytosol] + Sorbitol 6-phosphate [cytosol]. D-sorbitol transport via PEP:Pyr PTS, encoded by DTPSY_RS01440.
- Phosphoenolpyruvate [cytosol] + D-Mannose [extracellular space] <=> Pyruvate [cytosol] + D-mannose-6-phosphate [cytosol]. D-mannose transport via PEP:Pyr PTS, encoded by DTPSY_RS01440.
- D-Glucose [extracellular space] + Phosphoenolpyruvate [cytosol] <=> Pyruvate [cytosol] + D-glucose-6-phosphate [cytosol]. D-glucose transport via PEP:Pyr PTS, encoded by DTPSY_RS01440.
- Phosphoenolpyruvate [cytosol] + TRHL [extracellular space] <=> Pyruvate [cytosol] + Trehalose 6-phosphate [cytosol]. trehalose transport via PEP:Pyr PTS, encoded by DTPSY_RS01440.
- H2O [cytosol] + ATP [cytosol] + Glycerol-3-phosphate [extracellular space] => ADP [cytosol] + Phosphate [cytosol] + H+ [cytosol] + Glycerol-3-phosphate [cytosol]. ATP phosphohydrolase (glycerol-3-phosphate-importing) (EC 3.6.3.20, 7.6.2.j), encoded by (DTPSY_RS01855 and DTPSY_RS01860 and DTPSY_RS03900) or (DTPSY_RS03915 and DTPSY_RS13325) or (DTPSY_RS03905 and DTPSY_RS01870) or (DTPSY_RS01865 and DTPSY_RS01880 and DTPSY_RS03910).
- L-Glutamate [extracellular space] + Na+ [extracellular space] <=> L-Glutamate [cytosol] + Na+ [cytosol]. Na+/glutamate symport, encoded by DTPSY_RS07980.
- H2O [cytosol] + ATP [cytosol] + L-Leucine [extracellular space] => ADP [cytosol] + Phosphate [cytosol] + H+ [cytosol] + L-Leucine [cytosol]. nonpolar-amino-acid-transporting ATPase (EC 3.6.3.22), encoded by (DTPSY_RS02250 and DTPSY_RS13080 and DTPSY_RS00865 and DTPSY_RS10350 and DTPSY_RS12360 and DTPSY_RS13580 and DTPSY_RS17350 and DTPSY_RS10150) or (DTPSY_RS00440 and DTPSY_RS11625 and DTPSY_RS13060 and DTPSY_RS10170) or (DTPSY_RS13590 and DTPSY_RS10340 and DTPSY_RS02260 and DTPSY_RS12340 and DTPSY_RS13070 and DTPSY_RS10160 and DTPSY_RS17340) or (DTPSY_RS10155 and DTPSY_RS13585 and DTPSY_RS13075 and DTPSY_RS12365 and DTPSY_RS02270 and DTPSY_RS00860) or (DTPSY_RS13065 and DTPSY_RS17335 and DTPSY_RS12345 and DTPSY_RS10345 and DTPSY_RS02265 and DTPSY_RS13595 and DTPSY_RS10165).
- H2O [cytosol] + ATP [cytosol] + L-Methionine [extracellular space] => ADP [cytosol] + Phosphate [cytosol] + L-Methionine [cytosol] + H+ [cytosol]. nonpolar-amino-acid-transporting ATPase (EC 3.6.3.22), encoded by DTPSY_RS12565 and DTPSY_RS07585 and DTPSY_RS07595.
- H2O [cytosol] + ATP [cytosol] + Taurine [extracellular space] => ADP [cytosol] + Phosphate [cytosol] + H+ [cytosol] + Taurine [cytosol]. ATP phosphohydrolase (taurine-importing) (EC 3.6.3.36, 3.A.1.17.-), encoded by DTPSY_RS06765 or DTPSY_RS02535 or DTPSY_RS02530 or DTPSY_RS02540.
- H2O [cytosol] + ATP [cytosol] + D-Methionine [extracellular space] => ADP [cytosol] + Phosphate [cytosol] + H+ [cytosol] + D-Methionine [cytosol]. D-methionine transport via ABC system (EC 7.4.2.j), encoded by DTPSY_RS12565 and DTPSY_RS07585 and DTPSY_RS07595.
- H2O [cytosol] + ATP [cytosol] + L-Arabinose [extracellular space] => ADP [cytosol] + Phosphate [cytosol] + H+ [cytosol] + L-Arabinose [cytosol]. L-arabinose transport via ABC system, encoded by DTPSY_RS13320.
- H2O [cytosol] + ATP [cytosol] + L-Aspartate [extracellular space] => ADP [cytosol] + Phosphate [cytosol] + L-Aspartate [cytosol] + H+ [cytosol]. ATP phosphohydrolase (polar-amino-acid-importing) (EC 3.6.3.21), encoded by DTPSY_RS02915 and DTPSY_RS02925 and DTPSY_RS02920 and DTPSY_RS02905 and DTPSY_RS02910.
- H2O [cytosol] + ATP [cytosol] + Maltose [extracellular space] => ADP [cytosol] + Phosphate [cytosol] + H+ [cytosol] + Maltose [cytosol]. Maltose-ABC transport (EC 3.6.3.18, 3.6.3.19, 3.A.1.1.-), encoded by DTPSY_RS13320.
- H2O [cytosol] + ATP [cytosol] + L-Glutamate [extracellular space] => ADP [cytosol] + Phosphate [cytosol] + L-Glutamate [cytosol] + H+ [cytosol]. ATP phosphohydrolase (polar-amino-acid-importing) (EC 3.6.3.21), encoded by DTPSY_RS02915 and DTPSY_RS02925 and DTPSY_RS02920 and DTPSY_RS02905 and DTPSY_RS02910.
- H2O [cytosol] + ATP [cytosol] + BET [extracellular space] => ADP [cytosol] + Phosphate [cytosol] + H+ [cytosol] + BET [cytosol]. Glycine betaine transport via ABC system (EC 3.A.1.12.-), encoded by DTPSY_RS04875 or DTPSY_RS04865.
- H2O [cytosol] + ATP [cytosol] + L-Proline [extracellular space] => ADP [cytosol] + Phosphate [cytosol] + H+ [cytosol] + L-Proline [cytosol]. nonpolar-amino-acid-transporting ATPase (EC 3.6.3.22), encoded by DTPSY_RS04875 or DTPSY_RS04865.
- H2O [cytosol] + ATP [cytosol] + L-Isoleucine [extracellular space] => ADP [cytosol] + Phosphate [cytosol] + H+ [cytosol] + L-Isoleucine [cytosol]. nonpolar-amino-acid-transporting ATPase (EC 3.6.3.22), encoded by (DTPSY_RS02250 and DTPSY_RS13080 and DTPSY_RS00865 and DTPSY_RS10350 and DTPSY_RS12360 and DTPSY_RS13580 and DTPSY_RS17350 and DTPSY_RS10150) or (DTPSY_RS00440 and DTPSY_RS11625 and DTPSY_RS13060 and DTPSY_RS10170) or (DTPSY_RS13590 and DTPSY_RS10340 and DTPSY_RS02260 and DTPSY_RS12340 and DTPSY_RS13070 and DTPSY_RS10160 and DTPSY_RS17340) or (DTPSY_RS10155 and DTPSY_RS13585 and DTPSY_RS13075 and DTPSY_RS12365 and DTPSY_RS02270 and DTPSY_RS00860) or (DTPSY_RS13065 and DTPSY_RS17335 and DTPSY_RS12345 and DTPSY_RS10345 and DTPSY_RS02265 and DTPSY_RS13595 and DTPSY_RS10165).
- H2O [cytosol] + ATP [cytosol] + L-Glutamine [extracellular space] => ADP [cytosol] + Phosphate [cytosol] + L-Glutamine [cytosol] + H+ [cytosol]. ATP phosphohydrolase (polar-amino-acid-importing) (EC 3.6.3.21, 7.4.2.1), encoded by DTPSY_RS01175.
- H2O [cytosol] + ATP [cytosol] + L-Valine [extracellular space] => ADP [cytosol] + Phosphate [cytosol] + H+ [cytosol] + L-Valine [cytosol]. nonpolar-amino-acid-transporting ATPase (EC 3.6.3.22), encoded by (DTPSY_RS02250 and DTPSY_RS13080 and DTPSY_RS00865 and DTPSY_RS10350 and DTPSY_RS12360 and DTPSY_RS13580 and DTPSY_RS17350 and DTPSY_RS10150) or (DTPSY_RS00440 and DTPSY_RS11625 and DTPSY_RS13060 and DTPSY_RS10170) or (DTPSY_RS13590 and DTPSY_RS10340 and DTPSY_RS02260 and DTPSY_RS12340 and DTPSY_RS13070 and DTPSY_RS10160 and DTPSY_RS17340) or (DTPSY_RS10155 and DTPSY_RS13585 and DTPSY_RS12365 and DTPSY_RS13075 and DTPSY_RS02270 and DTPSY_RS00860) or (DTPSY_RS13065 and DTPSY_RS17335 and DTPSY_RS12345 and DTPSY_RS10345 and DTPSY_RS02265 and DTPSY_RS13595 and DTPSY_RS10165).
- H2O [cytosol] + ATP [cytosol] + D-Glucose [extracellular space] => ADP [cytosol] + Phosphate [cytosol] + D-Glucose [cytosol] + H+ [cytosol]. D-Glucose-ABC transport (EC 7.5.2.-), encoded by DTPSY_RS13320.
- Mn2+ [extracellular space] + H+ [extracellular space] => Mn2+ [cytosol] + H+ [cytosol]. manganese transport in via proton symport (EC 2.A.55.-.-), no gene assigned.